Glyoxylate cycle in Kribbella antibiotica

Class: Carbohydrate metabolism. Proteins placed by automatic annotation (unreviewed entries).

Sub-pathway: (S)-malate from isocitrate
Step 2 of 2: malate synthase (EC 2.3.3.9). Genes: aceB (E1263_01185, A0A4R4ZVM8), aceB (E1263_06335, A0A4V6PE98)
  glyoxylate + acetyl-CoA + H2O = (S)-malate + CoA + H(+) [RHEA:18181]
